Organism: Citrus sinensis
Source: PlantRegMap
Method: promoter scan with the factor's binding motif, no further support

Genes with the motif in their promoter (1130):
orange1.1g034486m.g, orange1.1g048543m.g, orange1.1g032618m.g, orange1.1g039308m.g, orange1.1g008458m.g, orange1.1g019437m.g, orange1.1g011756m.g, orange1.1g009271m.g, orange1.1g042673m.g, orange1.1g009872m.g, orange1.1g003994m.g, orange1.1g037101m.g, orange1.1g044379m.g, orange1.1g014920m.g, orange1.1g039216m.g, orange1.1g003153m.g, orange1.1g041001m.g, orange1.1g042035m.g, orange1.1g038380m.g, orange1.1g004084m.g, orange1.1g039136m.g, orange1.1g046184m.g, orange1.1g044818m.g, orange1.1g017399m.g, orange1.1g042201m.g,
orange1.1g022218m.g, orange1.1g003992m.g, orange1.1g014415m.g, orange1.1g017854m.g, orange1.1g014257m.g, orange1.1g003028m.g, orange1.1g029947m.g, orange1.1g033096m.g, orange1.1g028177m.g, orange1.1g036913m.g, orange1.1g019760m.g, orange1.1g040133m.g, orange1.1g026949m.g, orange1.1g048530m.g, orange1.1g024653m.g, orange1.1g041782m.g, orange1.1g011268m.g, orange1.1g003518m.g, orange1.1g036841m.g, orange1.1g018201m.g, orange1.1g044554m.g, orange1.1g002130m.g, orange1.1g005934m.g, orange1.1g048014m.g, orange1.1g041009m.g,
orange1.1g017895m.g, orange1.1g042905m.g, orange1.1g030766m.g, orange1.1g038938m.g, orange1.1g003416m.g, orange1.1g001404m.g, orange1.1g012280m.g, orange1.1g031460m.g, orange1.1g011258m.g, orange1.1g008482m.g, orange1.1g002103m.g, orange1.1g013011m.g, orange1.1g041742m.g, orange1.1g029530m.g, orange1.1g027751m.g, orange1.1g042896m.g, orange1.1g013108m.g, orange1.1g032151m.g, orange1.1g014328m.g, orange1.1g001465m.g, orange1.1g024421m.g, orange1.1g024147m.g, orange1.1g037001m.g, orange1.1g029795m.g, orange1.1g021099m.g,
orange1.1g015861m.g, orange1.1g000881m.g, orange1.1g029778m.g, orange1.1g025545m.g, orange1.1g005803m.g, orange1.1g015688m.g, orange1.1g030245m.g, orange1.1g013443m.g, orange1.1g040703m.g, orange1.1g026954m.g, orange1.1g048050m.g, orange1.1g032330m.g, orange1.1g024771m.g, orange1.1g017256m.g, orange1.1g029249m.g, orange1.1g020041m.g, orange1.1g007216m.g, orange1.1g012309m.g, orange1.1g033932m.g, orange1.1g009225m.g, orange1.1g007400m.g, orange1.1g043707m.g, orange1.1g008155m.g, orange1.1g030750m.g, orange1.1g045314m.g,
orange1.1g047086m.g, orange1.1g010325m.g, orange1.1g024029m.g, orange1.1g044251m.g, orange1.1g020273m.g, orange1.1g001297m.g, orange1.1g000258m.g, orange1.1g036821m.g, orange1.1g031826m.g, orange1.1g039237m.g, orange1.1g018341m.g, orange1.1g016791m.g, orange1.1g008225m.g, orange1.1g004762m.g, orange1.1g019481m.g, orange1.1g011615m.g, orange1.1g016163m.g, orange1.1g022861m.g, orange1.1g003919m.g, orange1.1g022740m.g, orange1.1g014177m.g, orange1.1g000726m.g, orange1.1g014400m.g, orange1.1g045480m.g, orange1.1g037796m.g,
orange1.1g020373m.g, orange1.1g023210m.g, orange1.1g003953m.g, orange1.1g040328m.g, orange1.1g002276m.g, orange1.1g032811m.g, orange1.1g026606m.g, orange1.1g032693m.g, orange1.1g039199m.g, orange1.1g009563m.g, orange1.1g005099m.g, orange1.1g047408m.g, orange1.1g040120m.g, orange1.1g037898m.g, orange1.1g027975m.g, orange1.1g018916m.g, orange1.1g018121m.g, orange1.1g005920m.g, orange1.1g010798m.g, orange1.1g048232m.g, orange1.1g010460m.g, orange1.1g022412m.g, orange1.1g009144m.g, orange1.1g023137m.g, orange1.1g008832m.g,
orange1.1g010437m.g, orange1.1g011189m.g, orange1.1g034081m.g, orange1.1g024013m.g, orange1.1g014854m.g, orange1.1g025415m.g, orange1.1g033396m.g, orange1.1g042559m.g, orange1.1g011488m.g, orange1.1g038368m.g, orange1.1g039524m.g, orange1.1g005199m.g, orange1.1g042466m.g, orange1.1g040927m.g, orange1.1g036029m.g, orange1.1g045926m.g, orange1.1g031135m.g, orange1.1g043617m.g, orange1.1g007776m.g, orange1.1g043731m.g, orange1.1g017166m.g, orange1.1g034629m.g, orange1.1g047907m.g, orange1.1g003241m.g, orange1.1g000115m.g,
orange1.1g048199m.g, orange1.1g008143m.g, orange1.1g022682m.g, orange1.1g042864m.g, orange1.1g045255m.g, orange1.1g034732m.g, orange1.1g005862m.g, orange1.1g042565m.g, orange1.1g009935m.g, orange1.1g012654m.g, orange1.1g043340m.g, orange1.1g007930m.g, orange1.1g013629m.g, orange1.1g039606m.g, orange1.1g026049m.g, orange1.1g006971m.g, orange1.1g023147m.g, orange1.1g018414m.g, orange1.1g045817m.g, orange1.1g011721m.g, orange1.1g029068m.g, orange1.1g022221m.g, orange1.1g011260m.g, orange1.1g004923m.g, orange1.1g022591m.g,
orange1.1g002376m.g, orange1.1g038906m.g, orange1.1g019168m.g, orange1.1g038837m.g, orange1.1g042449m.g, orange1.1g003567m.g, orange1.1g005092m.g, orange1.1g025623m.g, orange1.1g007598m.g, orange1.1g008585m.g, orange1.1g026507m.g, orange1.1g009268m.g, orange1.1g022907m.g, orange1.1g015468m.g, orange1.1g031500m.g, orange1.1g003744m.g, orange1.1g025540m.g, orange1.1g011867m.g, orange1.1g045159m.g, orange1.1g002466m.g, orange1.1g032125m.g, orange1.1g027529m.g, orange1.1g032720m.g, orange1.1g029051m.g, orange1.1g015503m.g,
orange1.1g003896m.g, orange1.1g008624m.g, orange1.1g019846m.g, orange1.1g021436m.g, orange1.1g036756m.g, orange1.1g027531m.g, orange1.1g027699m.g, orange1.1g041017m.g, orange1.1g034154m.g, orange1.1g034726m.g, orange1.1g042074m.g, orange1.1g036567m.g, orange1.1g013166m.g, orange1.1g004041m.g, orange1.1g035291m.g, orange1.1g019413m.g, orange1.1g047888m.g, orange1.1g001780m.g, orange1.1g022834m.g, orange1.1g012489m.g, orange1.1g044814m.g, orange1.1g030842m.g, orange1.1g014817m.g, orange1.1g019011m.g, orange1.1g034135m.g,
orange1.1g000969m.g, orange1.1g031851m.g, orange1.1g023360m.g, orange1.1g026416m.g, orange1.1g009018m.g, orange1.1g017709m.g, orange1.1g015135m.g, orange1.1g027262m.g, orange1.1g006986m.g, orange1.1g033663m.g, orange1.1g038161m.g, orange1.1g006290m.g, orange1.1g042912m.g, orange1.1g009785m.g, orange1.1g046417m.g, orange1.1g037279m.g, orange1.1g040357m.g, orange1.1g021205m.g, orange1.1g013319m.g, orange1.1g009204m.g, orange1.1g012763m.g, orange1.1g013239m.g, orange1.1g036539m.g, orange1.1g005243m.g, orange1.1g040719m.g,
orange1.1g003172m.g, orange1.1g021263m.g, orange1.1g003045m.g, orange1.1g026721m.g, orange1.1g026455m.g, orange1.1g023517m.g, orange1.1g014368m.g, orange1.1g039015m.g, orange1.1g025548m.g, orange1.1g013165m.g, orange1.1g024309m.g, orange1.1g033065m.g, orange1.1g005657m.g, orange1.1g039538m.g, orange1.1g037140m.g, orange1.1g042280m.g, orange1.1g043714m.g, orange1.1g039522m.g, orange1.1g048093m.g, orange1.1g047481m.g, orange1.1g044543m.g, orange1.1g031181m.g, orange1.1g033240m.g, orange1.1g010273m.g, orange1.1g030972m.g,
orange1.1g019981m.g, orange1.1g002068m.g, orange1.1g032655m.g, orange1.1g020854m.g, orange1.1g022710m.g, orange1.1g040393m.g, orange1.1g011707m.g, orange1.1g008191m.g, orange1.1g031256m.g, orange1.1g047712m.g, orange1.1g005620m.g, orange1.1g015495m.g, orange1.1g027687m.g, orange1.1g010899m.g, orange1.1g037890m.g, orange1.1g041180m.g, orange1.1g026312m.g, orange1.1g046370m.g, orange1.1g025171m.g, orange1.1g031026m.g, orange1.1g037779m.g, orange1.1g024265m.g, orange1.1g038884m.g, orange1.1g029982m.g, orange1.1g041282m.g,
orange1.1g004340m.g, orange1.1g027214m.g, orange1.1g040711m.g, orange1.1g044355m.g, orange1.1g002139m.g, orange1.1g028872m.g, orange1.1g017410m.g, orange1.1g042477m.g, orange1.1g019365m.g, orange1.1g035748m.g, orange1.1g039990m.g, orange1.1g021471m.g, orange1.1g028566m.g, orange1.1g045010m.g, orange1.1g027929m.g, orange1.1g007133m.g, orange1.1g008338m.g, orange1.1g043609m.g, orange1.1g006252m.g, orange1.1g045967m.g, orange1.1g013549m.g, orange1.1g008637m.g, orange1.1g028358m.g, orange1.1g026435m.g, orange1.1g045486m.g,
orange1.1g014038m.g, orange1.1g037006m.g, orange1.1g002488m.g, orange1.1g015579m.g, orange1.1g010118m.g, orange1.1g010119m.g, orange1.1g012292m.g, orange1.1g008301m.g, orange1.1g034458m.g, orange1.1g015435m.g, orange1.1g041976m.g, orange1.1g019643m.g, orange1.1g025422m.g, orange1.1g038350m.g, orange1.1g045014m.g, orange1.1g025953m.g, orange1.1g041703m.g, orange1.1g024243m.g, orange1.1g025719m.g, orange1.1g035911m.g, orange1.1g015005m.g, orange1.1g029496m.g, orange1.1g013181m.g, orange1.1g000057m.g, orange1.1g007083m.g,
orange1.1g031795m.g, orange1.1g015735m.g, orange1.1g006461m.g, orange1.1g033711m.g, orange1.1g002590m.g, orange1.1g019125m.g, orange1.1g005861m.g, orange1.1g021924m.g, orange1.1g033760m.g, orange1.1g037499m.g, orange1.1g010823m.g, orange1.1g022530m.g, orange1.1g029545m.g, orange1.1g008290m.g, orange1.1g017860m.g, orange1.1g041609m.g, orange1.1g033239m.g, orange1.1g016178m.g, orange1.1g033758m.g, orange1.1g037230m.g, orange1.1g044984m.g, orange1.1g042640m.g, orange1.1g003500m.g, orange1.1g006968m.g, orange1.1g008463m.g,
orange1.1g011818m.g, orange1.1g022553m.g, orange1.1g005446m.g, orange1.1g033081m.g, orange1.1g000278m.g, orange1.1g040195m.g, orange1.1g004349m.g, orange1.1g007913m.g, orange1.1g013389m.g, orange1.1g001285m.g, orange1.1g035282m.g, orange1.1g014522m.g, orange1.1g030647m.g, orange1.1g028807m.g, orange1.1g031040m.g, orange1.1g043544m.g, orange1.1g043025m.g, orange1.1g047330m.g, orange1.1g007061m.g, orange1.1g019321m.g, orange1.1g013317m.g, orange1.1g027771m.g, orange1.1g011148m.g, orange1.1g045545m.g, orange1.1g007558m.g,
orange1.1g046001m.g, orange1.1g007817m.g, orange1.1g015750m.g, orange1.1g040704m.g, orange1.1g009834m.g, orange1.1g019418m.g, orange1.1g013320m.g, orange1.1g011822m.g, orange1.1g042152m.g, orange1.1g032368m.g, orange1.1g019038m.g, orange1.1g023196m.g, orange1.1g004974m.g, orange1.1g026096m.g, orange1.1g002617m.g, orange1.1g017778m.g, orange1.1g011775m.g, orange1.1g003825m.g, orange1.1g033014m.g, orange1.1g042835m.g, orange1.1g017665m.g, orange1.1g020820m.g, orange1.1g014932m.g, orange1.1g003905m.g, orange1.1g038288m.g,
orange1.1g034703m.g, orange1.1g003025m.g, orange1.1g026214m.g, orange1.1g043934m.g, orange1.1g008049m.g, orange1.1g008178m.g, orange1.1g048605m.g, orange1.1g035615m.g, orange1.1g006466m.g, orange1.1g005908m.g, orange1.1g021391m.g, orange1.1g039441m.g, orange1.1g032523m.g, orange1.1g045666m.g, orange1.1g005344m.g, orange1.1g028653m.g, orange1.1g026039m.g, orange1.1g009527m.g, orange1.1g034225m.g, orange1.1g013533m.g, orange1.1g036477m.g, orange1.1g004592m.g, orange1.1g009516m.g, orange1.1g029735m.g, orange1.1g026645m.g,
orange1.1g011329m.g, orange1.1g045475m.g, orange1.1g046634m.g, orange1.1g036337m.g, orange1.1g009123m.g, orange1.1g022688m.g, orange1.1g046186m.g, orange1.1g041992m.g, orange1.1g045590m.g, orange1.1g025197m.g, orange1.1g024489m.g, orange1.1g039319m.g, orange1.1g030226m.g, orange1.1g041508m.g, orange1.1g042278m.g, orange1.1g019871m.g, orange1.1g017578m.g, orange1.1g022711m.g, orange1.1g004453m.g, orange1.1g003362m.g, orange1.1g009080m.g, orange1.1g019345m.g, orange1.1g038285m.g, orange1.1g035537m.g, orange1.1g004115m.g,
orange1.1g007114m.g, orange1.1g042318m.g, orange1.1g023708m.g, orange1.1g001156m.g, orange1.1g031432m.g, orange1.1g033158m.g, orange1.1g011817m.g, orange1.1g024577m.g, orange1.1g000179m.g, orange1.1g033511m.g, orange1.1g037662m.g, orange1.1g011371m.g, orange1.1g042763m.g, orange1.1g044567m.g, orange1.1g043153m.g, orange1.1g003206m.g, orange1.1g029321m.g, orange1.1g000889m.g, orange1.1g013231m.g, orange1.1g006359m.g, orange1.1g001339m.g, orange1.1g008110m.g, orange1.1g008471m.g, orange1.1g007960m.g, orange1.1g042408m.g,
orange1.1g000734m.g, orange1.1g006412m.g, orange1.1g047219m.g, orange1.1g017014m.g, orange1.1g033099m.g, orange1.1g019368m.g, orange1.1g015066m.g, orange1.1g009229m.g, orange1.1g035181m.g, orange1.1g016076m.g, orange1.1g025569m.g, orange1.1g034556m.g, orange1.1g017587m.g, orange1.1g045765m.g, orange1.1g035449m.g, orange1.1g008849m.g, orange1.1g036922m.g, orange1.1g021247m.g, orange1.1g030902m.g, orange1.1g023155m.g, orange1.1g032658m.g, orange1.1g045897m.g, orange1.1g036227m.g, orange1.1g037146m.g, orange1.1g006820m.g,
orange1.1g002043m.g, orange1.1g023849m.g, orange1.1g046956m.g, orange1.1g034402m.g, orange1.1g046703m.g, orange1.1g022333m.g, orange1.1g037200m.g, orange1.1g021807m.g, orange1.1g007469m.g, orange1.1g043016m.g, orange1.1g042712m.g, orange1.1g027617m.g, orange1.1g033299m.g, orange1.1g036472m.g, orange1.1g032876m.g, orange1.1g028138m.g, orange1.1g048461m.g, orange1.1g042330m.g, orange1.1g026523m.g, orange1.1g014493m.g, orange1.1g038311m.g, orange1.1g021329m.g, orange1.1g039571m.g, orange1.1g023074m.g, orange1.1g023008m.g,
orange1.1g019526m.g, orange1.1g027307m.g, orange1.1g000376m.g, orange1.1g047971m.g, orange1.1g048824m.g, orange1.1g025770m.g, orange1.1g001242m.g, orange1.1g045493m.g, orange1.1g007456m.g, orange1.1g022614m.g, orange1.1g028749m.g, orange1.1g044450m.g, orange1.1g015635m.g, orange1.1g046740m.g, orange1.1g014079m.g, orange1.1g011768m.g, orange1.1g036900m.g, orange1.1g036021m.g, orange1.1g044673m.g, orange1.1g008030m.g, orange1.1g024067m.g, orange1.1g024974m.g, orange1.1g013905m.g, orange1.1g037195m.g, orange1.1g012007m.g,
orange1.1g012672m.g, orange1.1g007139m.g, orange1.1g023433m.g, orange1.1g017373m.g, orange1.1g044131m.g, orange1.1g023982m.g, orange1.1g010577m.g, orange1.1g000624m.g, orange1.1g016591m.g, orange1.1g022473m.g, orange1.1g014800m.g, orange1.1g022951m.g, orange1.1g017819m.g, orange1.1g038087m.g, orange1.1g007921m.g, orange1.1g027762m.g, orange1.1g003295m.g, orange1.1g014829m.g, orange1.1g011819m.g, orange1.1g017479m.g, orange1.1g014813m.g, orange1.1g031973m.g, orange1.1g033583m.g, orange1.1g005440m.g, orange1.1g044782m.g,
orange1.1g034881m.g, orange1.1g010062m.g, orange1.1g048356m.g, orange1.1g026212m.g, orange1.1g018944m.g, orange1.1g045752m.g, orange1.1g031783m.g, orange1.1g040569m.g, orange1.1g002782m.g, orange1.1g007982m.g, orange1.1g005735m.g, orange1.1g038646m.g, orange1.1g031927m.g, orange1.1g014424m.g, orange1.1g045955m.g, orange1.1g014598m.g, orange1.1g005363m.g, orange1.1g002155m.g, orange1.1g017046m.g, orange1.1g010864m.g, orange1.1g007197m.g, orange1.1g036675m.g, orange1.1g019278m.g, orange1.1g041980m.g, orange1.1g024842m.g,
orange1.1g041129m.g, orange1.1g032207m.g, orange1.1g041124m.g, orange1.1g027005m.g, orange1.1g006162m.g, orange1.1g047019m.g, orange1.1g032038m.g, orange1.1g026739m.g, orange1.1g023837m.g, orange1.1g012205m.g, orange1.1g039096m.g, orange1.1g016784m.g, orange1.1g020230m.g, orange1.1g008089m.g, orange1.1g036779m.g, orange1.1g020892m.g, orange1.1g000379m.g, orange1.1g001466m.g, orange1.1g042689m.g, orange1.1g047740m.g, orange1.1g012747m.g, orange1.1g019293m.g, orange1.1g032633m.g, orange1.1g001968m.g, orange1.1g048637m.g,
orange1.1g036279m.g, orange1.1g019224m.g, orange1.1g033795m.g, orange1.1g035128m.g, orange1.1g001595m.g, orange1.1g044680m.g, orange1.1g046022m.g, orange1.1g032080m.g, orange1.1g021316m.g, orange1.1g019035m.g, orange1.1g042954m.g, orange1.1g020713m.g, orange1.1g040744m.g, orange1.1g017629m.g, orange1.1g004514m.g, orange1.1g019960m.g, orange1.1g039975m.g, orange1.1g033826m.g, orange1.1g012131m.g, orange1.1g031120m.g, orange1.1g014186m.g, orange1.1g042911m.g, orange1.1g045871m.g, orange1.1g030957m.g, orange1.1g032752m.g,
orange1.1g033375m.g, orange1.1g023527m.g, orange1.1g015439m.g, orange1.1g032746m.g, orange1.1g030537m.g, orange1.1g002909m.g, orange1.1g011642m.g, orange1.1g014353m.g, orange1.1g048135m.g, orange1.1g010974m.g, orange1.1g016387m.g, orange1.1g046840m.g, orange1.1g035305m.g, orange1.1g016185m.g, orange1.1g000878m.g, orange1.1g029313m.g, orange1.1g028863m.g, orange1.1g008153m.g, orange1.1g018508m.g, orange1.1g015229m.g, orange1.1g045040m.g, orange1.1g036607m.g, orange1.1g019123m.g, orange1.1g005373m.g, orange1.1g012179m.g,
orange1.1g036497m.g, orange1.1g010868m.g, orange1.1g011678m.g, orange1.1g025297m.g, orange1.1g008432m.g, orange1.1g039926m.g, orange1.1g006692m.g, orange1.1g019036m.g, orange1.1g036635m.g, orange1.1g045244m.g, orange1.1g005032m.g, orange1.1g038806m.g, orange1.1g010896m.g, orange1.1g001271m.g, orange1.1g012298m.g, orange1.1g038229m.g, orange1.1g002489m.g, orange1.1g003861m.g, orange1.1g036611m.g, orange1.1g035996m.g, orange1.1g022116m.g, orange1.1g011050m.g, orange1.1g028106m.g, orange1.1g035495m.g, orange1.1g032804m.g,
orange1.1g036686m.g, orange1.1g026771m.g, orange1.1g001256m.g, orange1.1g046060m.g, orange1.1g048728m.g, orange1.1g000157m.g, orange1.1g000350m.g, orange1.1g014492m.g, orange1.1g034342m.g, orange1.1g030612m.g, orange1.1g043995m.g, orange1.1g011711m.g, orange1.1g012618m.g, orange1.1g011482m.g, orange1.1g007253m.g, orange1.1g013717m.g, orange1.1g042883m.g, orange1.1g035278m.g, orange1.1g013250m.g, orange1.1g010179m.g, orange1.1g009296m.g, orange1.1g001583m.g, orange1.1g027376m.g, orange1.1g000507m.g, orange1.1g022368m.g,
orange1.1g038672m.g, orange1.1g038691m.g, orange1.1g021656m.g, orange1.1g013763m.g, orange1.1g011220m.g, orange1.1g038477m.g, orange1.1g009913m.g, orange1.1g040029m.g, orange1.1g021272m.g, orange1.1g048713m.g, orange1.1g030351m.g, orange1.1g027165m.g, orange1.1g018088m.g, orange1.1g012245m.g, orange1.1g015372m.g, orange1.1g047074m.g, orange1.1g042755m.g, orange1.1g044430m.g, orange1.1g030468m.g, orange1.1g031237m.g, orange1.1g016684m.g, orange1.1g000860m.g, orange1.1g040663m.g, orange1.1g009820m.g, orange1.1g010500m.g,
orange1.1g021661m.g, orange1.1g024579m.g, orange1.1g011551m.g, orange1.1g042560m.g, orange1.1g042888m.g, orange1.1g010193m.g, orange1.1g032156m.g, orange1.1g017146m.g, orange1.1g006621m.g, orange1.1g031898m.g, orange1.1g015428m.g, orange1.1g029016m.g, orange1.1g047450m.g, orange1.1g042342m.g, orange1.1g037403m.g, orange1.1g037813m.g, orange1.1g029400m.g, orange1.1g032116m.g, orange1.1g042284m.g, orange1.1g030692m.g, orange1.1g046470m.g, orange1.1g036308m.g, orange1.1g041143m.g, orange1.1g010804m.g, orange1.1g007327m.g,
orange1.1g015339m.g, orange1.1g016512m.g, orange1.1g018868m.g, orange1.1g020430m.g, orange1.1g016861m.g, orange1.1g004160m.g, orange1.1g016930m.g, orange1.1g010908m.g, orange1.1g023205m.g, orange1.1g026811m.g, orange1.1g015442m.g, orange1.1g046843m.g, orange1.1g047779m.g, orange1.1g030941m.g, orange1.1g047782m.g, orange1.1g033184m.g, orange1.1g028123m.g, orange1.1g036256m.g, orange1.1g043339m.g, orange1.1g046957m.g, orange1.1g021283m.g, orange1.1g001492m.g, orange1.1g032245m.g, orange1.1g045472m.g, orange1.1g010060m.g,
orange1.1g020880m.g, orange1.1g010551m.g, orange1.1g027567m.g, orange1.1g033116m.g, orange1.1g020294m.g, orange1.1g041368m.g, orange1.1g001056m.g, orange1.1g013973m.g, orange1.1g046870m.g, orange1.1g004568m.g, orange1.1g032279m.g, orange1.1g007525m.g, orange1.1g011877m.g, orange1.1g048129m.g, orange1.1g006615m.g, orange1.1g006963m.g, orange1.1g035524m.g, orange1.1g032494m.g, orange1.1g008047m.g, orange1.1g010458m.g, orange1.1g045193m.g, orange1.1g033729m.g, orange1.1g041178m.g, orange1.1g044762m.g, orange1.1g047538m.g,
orange1.1g021202m.g, orange1.1g041539m.g, orange1.1g006118m.g, orange1.1g004037m.g, orange1.1g001412m.g, orange1.1g011308m.g, orange1.1g002078m.g, orange1.1g041781m.g, orange1.1g022037m.g, orange1.1g037216m.g, orange1.1g043269m.g, orange1.1g009951m.g, orange1.1g000241m.g, orange1.1g007050m.g, orange1.1g047092m.g, orange1.1g030409m.g, orange1.1g038447m.g, orange1.1g010004m.g, orange1.1g001118m.g, orange1.1g003766m.g, orange1.1g033492m.g, orange1.1g016457m.g, orange1.1g014480m.g, orange1.1g014423m.g, orange1.1g025990m.g,
orange1.1g007799m.g, orange1.1g013305m.g, orange1.1g032103m.g, orange1.1g010716m.g, orange1.1g046016m.g, orange1.1g014942m.g, orange1.1g016370m.g, orange1.1g014326m.g, orange1.1g017901m.g, orange1.1g013197m.g, orange1.1g008214m.g, orange1.1g028066m.g, orange1.1g006081m.g, orange1.1g037457m.g, orange1.1g028130m.g, orange1.1g034737m.g, orange1.1g037790m.g, orange1.1g040459m.g, orange1.1g038981m.g, orange1.1g039242m.g, orange1.1g018021m.g, orange1.1g012448m.g, orange1.1g011823m.g, orange1.1g040032m.g, orange1.1g020582m.g,
orange1.1g022238m.g, orange1.1g034887m.g, orange1.1g044278m.g, orange1.1g038247m.g, orange1.1g017017m.g, orange1.1g023503m.g, orange1.1g041298m.g, orange1.1g041416m.g, orange1.1g031036m.g, orange1.1g010497m.g, orange1.1g024714m.g, orange1.1g015755m.g, orange1.1g018791m.g, orange1.1g028116m.g, orange1.1g033250m.g, orange1.1g046414m.g, orange1.1g003090m.g, orange1.1g037121m.g, orange1.1g021826m.g, orange1.1g004033m.g, orange1.1g011835m.g, orange1.1g015823m.g, orange1.1g044380m.g, orange1.1g019546m.g, orange1.1g028792m.g,
orange1.1g022485m.g, orange1.1g013572m.g, orange1.1g029639m.g, orange1.1g018267m.g, orange1.1g028363m.g, orange1.1g031981m.g, orange1.1g021866m.g, orange1.1g047478m.g, orange1.1g009301m.g, orange1.1g001449m.g, orange1.1g010380m.g, orange1.1g010264m.g, orange1.1g021184m.g, orange1.1g029127m.g, orange1.1g041543m.g, orange1.1g027681m.g, orange1.1g013118m.g, orange1.1g034820m.g, orange1.1g034302m.g, orange1.1g020905m.g, orange1.1g034361m.g, orange1.1g034689m.g, orange1.1g028217m.g, orange1.1g025588m.g, orange1.1g022691m.g,
orange1.1g028694m.g, orange1.1g018992m.g, orange1.1g015767m.g, orange1.1g031786m.g, orange1.1g007159m.g, orange1.1g012383m.g, orange1.1g031759m.g, orange1.1g007812m.g, orange1.1g018510m.g, orange1.1g028735m.g, orange1.1g046676m.g, orange1.1g025919m.g, orange1.1g015745m.g, orange1.1g019718m.g, orange1.1g020044m.g, orange1.1g016259m.g, orange1.1g010343m.g, orange1.1g007588m.g, orange1.1g010335m.g, orange1.1g035437m.g, orange1.1g039714m.g, orange1.1g019284m.g, orange1.1g040619m.g, orange1.1g009233m.g, orange1.1g019151m.g,
orange1.1g016635m.g, orange1.1g026325m.g, orange1.1g043736m.g, orange1.1g030494m.g, orange1.1g007054m.g, orange1.1g022177m.g, orange1.1g014612m.g, orange1.1g035690m.g, orange1.1g038791m.g, orange1.1g025681m.g, orange1.1g011719m.g, orange1.1g028060m.g, orange1.1g022009m.g, orange1.1g042181m.g, orange1.1g027072m.g, orange1.1g029191m.g, orange1.1g031497m.g, orange1.1g047083m.g, orange1.1g012436m.g, orange1.1g048103m.g, orange1.1g020447m.g, orange1.1g021321m.g, orange1.1g047102m.g, orange1.1g025796m.g, orange1.1g003990m.g,
orange1.1g027237m.g, orange1.1g003473m.g, orange1.1g014860m.g, orange1.1g042999m.g, orange1.1g048372m.g, orange1.1g031166m.g, orange1.1g011821m.g, orange1.1g001479m.g, orange1.1g040090m.g, orange1.1g011107m.g, orange1.1g041878m.g, orange1.1g039017m.g, orange1.1g009380m.g, orange1.1g031610m.g, orange1.1g016553m.g, orange1.1g031347m.g, orange1.1g025429m.g, orange1.1g045490m.g, orange1.1g046838m.g, orange1.1g017862m.g, orange1.1g031636m.g, orange1.1g021714m.g, orange1.1g001729m.g, orange1.1g019165m.g, orange1.1g024633m.g,
orange1.1g006835m.g, orange1.1g006929m.g, orange1.1g038638m.g, orange1.1g015797m.g, orange1.1g006998m.g, orange1.1g030480m.g, orange1.1g019849m.g, orange1.1g029869m.g, orange1.1g012056m.g, orange1.1g046971m.g, orange1.1g015328m.g, orange1.1g014650m.g, orange1.1g026253m.g, orange1.1g032691m.g, orange1.1g038256m.g, orange1.1g010701m.g, orange1.1g008651m.g, orange1.1g019647m.g, orange1.1g024143m.g, orange1.1g002522m.g, orange1.1g021309m.g, orange1.1g023325m.g, orange1.1g025092m.g, orange1.1g023424m.g, orange1.1g047877m.g,
orange1.1g014877m.g, orange1.1g037510m.g, orange1.1g026285m.g, orange1.1g015432m.g, orange1.1g005085m.g, orange1.1g038738m.g, orange1.1g043760m.g, orange1.1g025777m.g, orange1.1g028671m.g, orange1.1g026986m.g, orange1.1g003973m.g, orange1.1g045094m.g, orange1.1g015769m.g, orange1.1g043004m.g, orange1.1g032641m.g, orange1.1g035982m.g, orange1.1g036972m.g, orange1.1g010230m.g, orange1.1g006141m.g, orange1.1g032230m.g, orange1.1g008916m.g, orange1.1g042326m.g, orange1.1g038419m.g, orange1.1g019550m.g, orange1.1g022181m.g,
orange1.1g004218m.g, orange1.1g044582m.g, orange1.1g008308m.g, orange1.1g024710m.g, orange1.1g048400m.g, orange1.1g013535m.g, orange1.1g030768m.g, orange1.1g040593m.g, orange1.1g011939m.g, orange1.1g043702m.g, orange1.1g037395m.g, orange1.1g028195m.g, orange1.1g006016m.g, orange1.1g026987m.g, orange1.1g040350m.g, orange1.1g028291m.g, orange1.1g004666m.g, orange1.1g014000m.g, orange1.1g037256m.g, orange1.1g023190m.g, orange1.1g046882m.g, orange1.1g048053m.g, orange1.1g000582m.g, orange1.1g014823m.g, orange1.1g025479m.g,
orange1.1g019193m.g, orange1.1g014734m.g, orange1.1g032553m.g, orange1.1g019445m.g, orange1.1g007291m.g

Regulon: orange1.1g014090m.g targets
